Pathway: RNA degradation - Lancefieldella parvula
KEGG pathway apv03018
Organism: Lancefieldella parvula (Prokaryotes > Bacteria > Actinomycetota > Lancefieldella)
Genes are placed on KEGG's reference pathway by orthology. The organism may not use every step.
Class: Genetic Information Processing > Folding, sorting and degradation

The correct processing, quality control and turnover of cellular RNA molecules are critical to many aspects in the expression of genetic information. In eukaryotes, two major pathways of mRNA decay exist and both pathways are initiated by poly(A) shortening of the mRNA. In the 5' to 3' pathway, this is followed by decapping which then permits the 5' to 3' exonucleolytic degradation of transcripts. In the 3' to 5' pathway, the exosome, a large multisubunit complex, plays a key role. The exosome exists in archaeal cells, too. In bacteria, endoribonuclease E, a key enzyme involved in RNA decay and processing, organizes a protein complex called degradosome. RNase E or R interacts with the phosphate-dependent exoribonuclease polynucleotide phosphorylase, DEAD-box helicases, and additional factors in the RNA-degrading complex.

## Genes
* Apar_0358: enolase [K01689; EC 4.2.1.11]
* Apar_0788: Polyribonucleotide nucleotidyltransferase [K00962; EC 2.7.7.8]
* Apar_0074: DEAD/DEAH box helicase domain protein [K11927; EC 5.6.2.7]
* Apar_1274: VacB and RNase II family 3'-5' exoribonuclease [K12573; EC 3.1.13.1]
* Apar_0531: transcription termination factor Rho [K03628]
* Apar_0777: RNA binding metal dependent phosphohydrolase [K18682; EC 3.1.-.-]
* Apar_0787: beta-lactamase domain protein [K12574; EC 3.1.-.-]
* Apar_0094: chaperone protein DnaK [K04043]
* Apar_0184: chaperonin GroEL [K04077; EC 5.6.1.7]
